A KEGG organism pathway
Organism: Nocardia mangyaensis (Prokaryotes > Bacteria > Actinomycetota > Nocardia)
Derived from the reference map by orthology, which does not show that the pathway is active here.

[Reactions]
* Penicillin => 6-Aminopenicillanate. Penicillin + H2O <=> Carboxylate + 6-Aminopenicillanate (R02170, EC 3.5.1.11). Catalysed by penicillin G amidase: BOX37_17015.
* Penicillin => Penicilloic acid. Penicillin + H2O <=> Penicilloic acid (R06363, EC 3.5.2.6). Catalysed by beta-lactamase class A: BOX37_23320, BOX37_23330.

The pathway described above: Penicillin and cephalosporin biosynthesis - Nocardia mangyaensis
KEGG pathway nsl00311
Class: Metabolism > Biosynthesis of other secondary metabolites
